Autophagy

Organism: Bos taurus
Source: Reactome R-BTA-9612973; GO: autophagy (GO:0006914)

Inferred computationally, by protein orthology, from the curated human pathway; names of forms and residue numbers follow that pathway's proteins.

PMID: 24296784, 23725295

Contains the pathways:
- Macroautophagy

Genes (sub-pathways included) (116): A0A3Q1LMW0, A0A3Q1LZ59, AMBRA1, ARL13B, ATG10, ATG101, ATG12, ATG13, ATG14, ATG16L1, ATG16L2, ATG3, ATG4A, ATG4B, ATG4C, ATG4D, ATG5, ATG7, ATG9A, ATG9B, ATM, BECN1, CETN1, CFTR, CHMP2A, CHMP2B, CHMP3, CHMP4A, CHMP4B, CHMP4C, CHMP6, CHMP7, CSNK2A1, CSNK2A2, CSNK2B, DYNC1H1, DYNC1I1, DYNC1LI1, DYNC1LI2, DYNLL1, DYNLL2, E1B986, E1BNT2, F1MW27, FUNDC1, GABARAP, GABARAPL1, GABARAPL2, HDAC6, IFT88, LAMTOR1, LAMTOR2, LAMTOR3, LAMTOR4, LAMTOR5, MAP1LC3A, MAP1LC3B, MAP1LC3C, MFN1, MFN2, MLST8, MTERF3, MTOR, NBR1, OPTN, PARK7, PCNT, PEX5, PGAM5, PIK3C3, PIK3R4, PINK1, PRKAA1, PRKAA2, PRKAB1, PRKAG1, PRKAG2, PRKAG3, PRKN, RB1CC1, RHEB, RPS27A, RPTOR, RRAGA, RRAGB, RRAGC, RRAGD, SLC38A9, SQSTM1, SRC, TBK1, TOMM20, TOMM22, TOMM40, TOMM5, TOMM6, TOMM7, TOMM70, TSC1, UBA52, UBB, UBC, UBE2D2, UBE2D3, UBE2L3, UBE2N, UBE2V1, ULK1, USP30, UVRAG, VDAC1, VDAC2, VDAC3, WDR45, WIPI1, WIPI2